L-lysine biosynthesis via DAP pathway in Candidatus Moranella endobia PCIT

Class: Amino-acid biosynthesis. Proteins placed by automatic annotation (unreviewed entries).

Sub-pathway: (S)-tetrahydrodipicolinate from L-aspartate
Step 2 of 4: aspartate-semialdehyde dehydrogenase (EC 1.2.1.11). Genes: asd (MEPCIT_180, F7XXK6)
  L-aspartate 4-semialdehyde + phosphate + NADP(+) = 4-phospho-L-aspartate + NADPH + H(+) [RHEA:24284]
Step 3 of 4: 4-hydroxy-tetrahydrodipicolinate synthase (EC 4.3.3.7). Genes: dapA (MEPCIT_040, F7XX79)
  L-aspartate 4-semialdehyde + pyruvate = (2S,4S)-4-hydroxy-2,3,4,5-tetrahydrodipicolinate + H2O + H(+) [RHEA:34171]
Step 4 of 4: 4-hydroxy-tetrahydrodipicolinate reductase (EC 1.17.1.8). Genes: dapB (MEPCIT_080, F7XXB5)
  (S)-2,3,4,5-tetrahydrodipicolinate + NADP(+) + H2O = (2S,4S)-4-hydroxy-2,3,4,5-tetrahydrodipicolinate + NADPH + H(+) [RHEA:35331]
  (S)-2,3,4,5-tetrahydrodipicolinate + NAD(+) + H2O = (2S,4S)-4-hydroxy-2,3,4,5-tetrahydrodipicolinate + NADH + H(+) [RHEA:35323]
